ABC transporters - Leptospira kirschneri
KEGG pathway lkr02010
Organism: Leptospira kirschneri (Prokaryotes > Bacteria > Spirochaetota > Leptospira)
Genes are placed on KEGG's reference pathway by orthology. The organism may not use every step.
Class: Environmental Information Processing > Membrane transport

The ATP-binding cassette (ABC) transporters form one of the largest known protein families, and are widespread in bacteria, archaea, and eukaryotes. They couple ATP hydrolysis to active transport of a wide variety of substrates such as ions, sugars, lipids, sterols, peptides, proteins, and drugs. The structure of a prokaryotic ABC transporter usually consists of three components; typically two integral membrane proteins each having six transmembrane segments, two peripheral proteins that bind and hydrolyze ATP, and a periplasmic (or lipoprotein) substrate-binding protein. Many of the genes for the three components form operons as in fact observed in many bacterial and archaeal genomes. On the other hand, in a typical eukaryotic ABC transporter, the membrane spanning protein and the ATP-binding protein are fused, forming a multi-domain protein with the membrane-spanning domain (MSD) and the nucleotide-binding domain (NBD).

Interactions and regulation (reference wiring, genes placed by orthology)
* Key: -> activation, -| inhibition, => induced expression, =| repressed expression, --- binding, -+- dissociation, ..> indirect effect, -/- lost interaction, ... state change.
* Sulfate/Thiosulfate is linked to the complex of FH602_13850 [cysA] + cysW + cysT (relation type not given)
* Orthophosphate is linked to FH602_00385 [pstS] (relation type not given)
* Lipopolysaccharide is linked to the complex of FH602_14900 [wzt] + FH602_14895 [wzm] (relation type not given)
* Lipoprotein is linked to the complex of FH602_06740 [lolD]/FH602_14320 [lolD] + FH602_06735 [lolC_E_F]/FH602_14315 [lolC_E_F] (relation type not given)
* Lipopolysaccharide is linked to the complex of lptB + FH602_03755 [lptG] + FH602_13380 [lptF] (relation type not given)
* Heme is linked to the complex of FH602_20050 [ccmA] + FH602_20045 [ccmB] + FH602_20040 [ccmC] (relation type not given)
* Phospholipid is linked to the complex of FH602_17855 [mlaF] + FH602_17850 [mlaE] + FH602_17860 [mlaD] (relation type not given)

Genes
* FH602_11620: sulfate ABC transporter substrate-binding protein [K23163]
* FH602_13835: sulfate ABC transporter substrate-binding protein [K23163]
* cysT (FH602_13840): sulfate ABC transporter permease subunit CysT [K02046]
* cysW (FH602_13845): sulfate ABC transporter permease subunit CysW [K02047]
* FH602_13850: sulfate ABC transporter ATP-binding protein [K02045; EC 7.3.2.3]
* FH602_17860: MlaD family protein [K02067]
* FH602_17850: ABC transporter permease [K02066]
* FH602_17855: ABC transporter ATP-binding protein [K02065]
* FH602_00385: phosphate ABC transporter substrate-binding protein [K02040]
* FH602_13490: extracellular solute-binding protein [K13893]
* FH602_04875: ABC transporter permease subunit [K13894]
* FH602_04880: ABC transporter permease subunit [K13895]
* FH602_14895: ABC transporter permease [K09690]
* FH602_14900: ABC transporter ATP-binding protein [K09691; EC 7.5.2.14]
* FH602_06735: ABC transporter permease [K09808]
* FH602_14315: ABC transporter permease [K09808]
* FH602_06740: ABC transporter ATP-binding protein [K09810; EC 7.6.2.-]
* FH602_14320: ABC transporter ATP-binding protein [K09810; EC 7.6.2.-]
* FH602_20040: cytochrome c biogenesis protein [K02195]
* FH602_20045: heme exporter protein CcmB [K02194]
* FH602_20050: ATP-binding cassette domain-containing protein [K02193; EC 7.6.2.5]
* FH602_13380: LptF/LptG family permease [K07091]
* FH602_03755: LptF/LptG family permease [K11720]
* lptB (FH602_16175): LPS export ABC transporter ATP-binding protein [K06861; EC 7.5.2.5]
* FH602_09660: ABC transporter ATP-binding protein/permease [K11085; EC 7.5.2.6]
